MapMan bin: Nucleotide metabolism > pyrimidines > de novo biosynthesis > carbamoyl phosphate synthetase heterodimer > large subunit
Species: Carica papaya
Database: MapMan bin assignment (PLAZA 5.0)
Identifier: 6.2.1.1.1
Parent bin: Nucleotide metabolism > pyrimidines > de novo biosynthesis > carbamoyl phosphate synthetase heterodimer

Genes assigned to this bin (1):
- Cpa.g.sc81.16
